One subsystem of EMBL GEMs Spirulina major PCC 6313, a genome-scale metabolic model of Spirulina major PCC 6313: 17 reactions and 15 genes.
The model file names no subsystems; reactions are grouped by the subsystem or pathway that their identifiers have in BiGG, VMH, KEGG or MetaCyc, so a group may be only a fragment of its pathway.

- (R)-2,3-Dihydroxy-3-methylbutanoate => 3-Methyl-2-oxobutanoate + H2O in the cytosol. Dihydroxy-acid dehydratase (2,3-dihydroxy-3-methylbutanoate) (EC 4.2.1.9), encoded by WP_072620358.1 or WP_072621400.1.
- 3-Methyl-2-oxobutanoate + Acetyl-CoA + H2O => 3-Carboxy-3-hydroxy-4-methylpentanoate + CoA + H+ in the cytosol. 2-isopropylmalate synthase (EC 2.3.3.13), encoded by WP_072620005.1 or WP_072620613.1.
- 2-Isopropylmaleate + H2O <=> 3-Carboxy-3-hydroxy-4-methylpentanoate in the cytosol. 2-isopropylmalate hydratase (EC 4.2.1.33), encoded by WP_072619303.1 and WP_072620976.1.
- 2-Oxoglutarate + L-Valine <=> 3-Methyl-2-oxobutanoate + L-Glutamate in the cytosol. Valine transaminase (EC 2.6.1.6), encoded by WP_072620928.1.
- 3-Methyl-2-oxobutanoate + L-Alanine => Pyruvate + L-Valine in the cytosol. Valine-pyruvate aminotransferase (EC 2.6.1.66), encoded by WP_072622679.1.
- 2-Oxobutanoate + H+ + Pyruvate => (S)-2-Aceto-2-hydroxybutanoate + CO2 in the cytosol. 2-aceto-2-hydroxybutanoate synthase (EC 2.2.1.6), encoded by WP_072621752.1 and WP_072621870.1 and WP_072623005.1.
- (S)-2-Aceto-2-hydroxybutanoate + H+ + NADPH <=> (R)-2,3-Dihydroxy-3-methylpentanoate + NADP+ in the cytosol. Ketol-acid reductoisomerase (2-Acetolactate) (EC 1.1.1.86), encoded by WP_072620508.1.
- (R)-2,3-Dihydroxy-3-methylpentanoate => (S)-3-Methyl-2-oxopentanoate + H2O in the cytosol. Dihydroxy-acid dehydratase (2,3-dihydroxy-3-methylpentanoate) (EC 4.2.1.9), encoded by WP_072620358.1 or WP_072621400.1.
- 2-Oxoglutarate + L-Isoleucine <=> (S)-3-Methyl-2-oxopentanoate + L-Glutamate in the cytosol. Isoleucine transaminase (EC 2.6.1.42), encoded by WP_072620928.1.
- 2-Oxoglutarate + L-Leucine <=> 4-Methyl-2-oxopentanoate + L-Glutamate in the cytosol. Leucine transaminase (EC 2.6.1.67), encoded by WP_072620928.1.
- 4-Methyl-2-oxopentanoate + L-Glutamate => 2-Oxoglutarate + L-Leucine in the cytosol. Leucine transaminase (irreversible) (EC 2.6.1.67), encoded by WP_072620928.1.
- H+ + 2 Pyruvate => (S)-2-Acetolactate + CO2 in the cytosol. Acetolactate synthase (EC 2.2.1.6), encoded by WP_072621752.1 and WP_072621870.1 and WP_072623005.1.
- (R)-2,3-Dihydroxy-3-methylbutanoate + NADP+ <=> (S)-2-Acetolactate + H+ + NADPH in the cytosol. Ketol-acid reductoisomerase (2,3-dihydroxy-3-methylbutanoate) (EC 1.1.1.86), encoded by WP_072620508.1.
- 3-Carboxy-2-hydroxy-4-methylpentanoate + NAD+ => 3-Carboxy-4-methyl-2-oxopentanoate + H+ + NADH in the cytosol. 3-isopropylmalate dehydrogenase (EC 1.1.1.85), encoded by WP_072622816.1.
- 3-Carboxy-4-methyl-2-oxopentanoate + H+ => 4-Methyl-2-oxopentanoate + CO2 in the cytosol. 2-Oxo-4-methyl-3-carboxypentanoate decarboxylation (EC 1.1.1.85), spontaneous (no gene).
- 3-Carboxy-2-hydroxy-4-methylpentanoate <=> 2-Isopropylmaleate + H2O in the cytosol. 3-isopropylmalate dehydratase (EC 4.2.1.33), encoded by WP_072619303.1 and WP_072620976.1.
- L-Threonine => 2-Oxobutanoate + Ammonium in the cytosol. L-threonine deaminase (EC 4.3.1.19), encoded by WP_072620312.1 or WP_072622983.1.

Subsystem: Valine, leucine, and isoleucine metabolism